Inactivation of APC/C via direct inhibition of the APC/C complex

Organism: Sus scrofa
Source: Reactome R-SSC-141430

Inferred computationally, by protein orthology, from the curated human pathway; names of forms and residue numbers follow that pathway's proteins.

PMID: 9637688, 14593737, 11535616

Parent pathway: Inhibition of the proteolytic activity of APC/C required for the onset of anaphase by mitotic spindle checkpoint components

Steps in order:

1. Formation of the MCC complex
Equation: MAD2L1 + BUB1B + CDC20 + BUB3 => Mitotic checkpoint complex
Compartment: cytosol
Where:
  Mitotic checkpoint complex = complex of MAD2L1, BUB1B, CDC20, BUB3
PMID: 11535616
Follows, from another pathway: Release of activated MAD2 from kinetochores (in Amplification of signal from unattached kinetochores via a MAD2 inhibitory signal)
Followed by: step 2

2. Binding of the MCC complex to the APC/C complex
Equation: phosphorylated anaphase promoting complex (APC/C) + Mitotic checkpoint complex => MCC:APC/C complex
Compartment: cytosol
Where:
  phosphorylated anaphase promoting complex (APC/C) = complex of CDC23, UBE2S, ANAPC11, CDC26, UBE2C, ANAPC2, CDC27, UBE2E1, ANAPC5, ANAPC15, ANAPC4, ANAPC10, ANAPC16, CDC16, UBE2D1, ANAPC1, ANAPC7
  MCC:APC/C complex = complex of phosphorylated anaphase promoting complex (APC/C), Mitotic checkpoint complex
PMID: 11535616
Leads on, in another pathway, to: Activation of APC/C:Cdc20 by dissociation of Cdc20:phospho-APC/C from Cdc20:phospho-APC/C:Mad2:Bub3:BubR1 (in APC/C:Cdc20 mediated degradation of mitotic proteins); Association of Cyclin A with the APC/C (in Cdc20:Phospho-APC/C mediated degradation of Cyclin A); Ubiquitination of Cyclin A by APC/C:Cdc20 complex (in Cdc20:Phospho-APC/C mediated degradation of Cyclin A)

Participating genes (21): ANAPC1, ANAPC10, ANAPC11, ANAPC15, ANAPC16, ANAPC2, ANAPC4, ANAPC5, ANAPC7, BUB1B, BUB3, CDC16, CDC20, CDC23, CDC26, CDC27, MAD2L1, UBE2C, UBE2D1, UBE2E1, UBE2S